Reactions with no subsystem in unclassified Ruminococcaceae (metagenomic species pangenome msp_1386) (part 1 of 2)
Subsystem of Gut microbiome atlas model msp_1386, a genome-scale metabolic model of unclassified Ruminococcaceae (metagenomic species pangenome msp_1386). It holds 296 reactions.

1. Triphosphate phosphohydrolase (rxn00106), EC 3.6.1.25, 3.6.1.1
   Phosphate + PPi => H2O + Triphosphate  (cytosol)

2. adenylate kinase (Inorganic triphosphate) (rxn10052), EC 2.7.4.3
   AMP + H+ + Triphosphate <=> ADP + PPi  (cytosol)

3. Adenosine 3',5'-bisphosphate 3'(2')-phosphohydrolase (rxn00137), EC 3.1.3.7
   H2O + Adenosine 3-5-bisphosphate => Phosphate + AMP + H+  (cytosol)

4. S-Adenosyl-L-homocysteine aminohydrolase (rxn00142), EC 3.5.4.28
   NH3 + S-Inosyl-L-homocysteine => H2O + S-Adenosyl-homocysteine + H+  (cytosol)

5. uroporphyrinogen methyltransferase (rxn09557), EC 2.1.1.107
   2 S-Adenosyl-L-methionine + UroporphyrinogenIII <=> 2 S-Adenosyl-homocysteine + 4 H+ + Sirohydrochlorin  (cytosol)

6. sirohydrochlorin ferrochelatase (rxn12221)
   Fe2+ + Sirohydrochlorin <=> 2 H+ + Siroheme  (cytosol)

7. Biomass_Bacteria
   54.613 H2O + 59.98 ATP + 0.001787 NAD + 4.5e-05 NADH + 0.000335 NADPH + 0.000112 NADP + 0.000168 CoA + 0.01128 NH3 + 0.000223 FAD + 0.000223 Pyridoxal phosphate + 0.000223 S-Adenosyl-L-methionine + 0.000279 Acetyl-CoA + 0.2557 L-Glutamate + 0.000223 Heme + 0.003008 Mn2+ + 0.5953 Glycine + 0.003008 Zn2+ + 0.4991 L-Alanine + 0.2091 GTP + 0.3334 L-Lysine + 0.2342 L-Aspartate + 0.000223 GSH + 0.00376 Sulfate + 0.2874 L-Arginine + 0.1298 CTP + 0.2557 L-Glutamine + 0.2097 L-Serine + 0.000223 TPP + 0.003008 Cu2+ + 0.1493 L-Methionine + 0.1401 UTP + 0.004512 Ca2+ + 0.05523 L-Tryptophan + 0.18 L-Phenylalanine + 0.134 L-Tyrosine + 3.1e-05 Malonyl-CoA + 9.8e-05 Succinyl-CoA + 0.08899 L-Cysteine + 0.000223 Tetrahydrofolate + 0.004512 Cl- + 0.4378 L-Leucine + 0.02481 dATP + 0.03327 Putrescine + 0.0921 L-Histidine + 0.000223 5-10-Methylenetetrahydrofolate + 0.2148 L-Proline + 0.2342 L-Asparagine + 0.003008 Co2+ + 0.4119 L-Valine + 0.2465 L-Threonine + 0.000223 10-Formyltetrahydrofolate + 0.000223 Chorismate + 0.000223 Riboflavin + 0.02561 dGTP + 0.007519 Mg + 0.006744 Spermidine + 0.2823 L-Isoleucine + 0.000223 5-Methyltetrahydrofolate + 0.02561 dCTP + 0.02481 TTP + 0.000223 Siroheme + 5.5e-05 Bactoprenyl diphosphate + 0.006767 Fe2+ + 0.006767 fe3 + 0.001345 two linked disacharide tripeptide murein units (uncrosslinked, middle of chain) + 0.000605 two disacharide linked murein units, tripeptide crosslinked tetrapeptide (A2pm->D-ala) (middle of chain) + 0.005381 two linked disacharide tetrapeptide murein units (uncrosslinked, middle of chain) + 0.005448 two disacharide linked murein units, tetrapeptide corsslinked tetrapeptide (A2pm->D-ala) (middle of chain) + 0.000673 three disacharide linked murein units (tetrapeptide crosslinked tetrapeptide (A2pm->D-ala) & tetrapeptide corsslinked tetrapeptide (A2pm->D-ala)) (middle of chain) => 59.81 ADP + 58.8062 Phosphate + 0.7498 PPi + 59.81 H+ + Biomass  (cytosol)

8. D-Glucose-6-phosphate ketol-isomerase (rxn00558), EC 5.3.1.9
   D-glucose-6-phosphate <=> D-fructose-6-phosphate  (cytosol)

9. Pyrophosphate:D-fructose-6-phosphate 1-phosphotransferase (rxn00551), EC 2.7.1.90
   PPi + D-fructose-6-phosphate => Phosphate + H+ + D-fructose-1,6-bisphosphate  (cytosol)

10. CTP:D-fructose-6-phosphate 1-phosphotransferase (rxn00554), EC 2.7.1.11
   CTP + D-fructose-6-phosphate => CDP + D-fructose-1,6-bisphosphate  (cytosol)

11. CTP:pyruvate O2-phosphotransferase (rxn00411), EC 2.7.1.40
   Phosphoenolpyruvate + CDP => Pyruvate + CTP  (cytosol)

12. 2-Acetolactate pyruvate-lyase (carboxylating) (rxn02185), EC 2.2.1.6
   TPP + ALCTT <=> Pyruvate + 2-Hydroxyethyl-ThPP  (cytosol)

13. rxn05938, EC 1.2.7.1
   CoA + Pyruvate + Oxidizedferredoxin => CO2 + Acetyl-CoA + H+ + Reducedferredoxin  (cytosol)

14. Acetyl-CoA:carbon-dioxide ligase (ADP-forming) (rxn06673), EC 6.4.1.2
   Acetyl-CoA + Carboxybiotin-carboxyl-carrier protein => Malonyl-CoA + Holo-[carboxylase]  (cytosol)

15. Acetyl-CoA:histone acetyltransferase (rxn11984), EC 2.3.1.48
   Acetyl-CoA + Histone-L-lysine => CoA + Acetylhistone  (cytosol)

16. L-Glutamate:ferredoxin oxidoreductase (transaminating) (rxn05760), EC 1.4.7.1
   2 L-Glutamate + Oxidizedferredoxin <=> 2-Oxoglutarate + L-Glutamine + 2 H+ + Reducedferredoxin  (cytosol)

17. 2-oxoglutarate synthase (rev) (rxn05939), EC 1.2.7.3
   CO2 + H+ + Succinyl-CoA + Reducedferredoxin <=> CoA + 2-Oxoglutarate + Oxidizedferredoxin  (cytosol)

18. rxn11732, EC 1.1.1.95
   NADH + 2-Oxoglutarate + H+ => NAD + 2-Hydroxyglutarate  (cytosol)

19. D-Lysine:2-oxoglutarate aminotransferase (rxn11943), EC 2.6.1.21
   2-Oxoglutarate + D-Lysine <=> L-Glutamate + 2-Oxo-6-aminocaproate  (cytosol)

20. 2-oxobutanoate:ferredoxin 2-oxidoreductase (CoA-propionylating) (rxn05940), EC 1.2.7.1, 1.2.7.2
   CoA + 2-Oxobutyrate + Oxidizedferredoxin <=> CO2 + H+ + Propionyl-CoA + Reducedferredoxin  (cytosol)

21. Phosphoenolpyruvate:protein-L-histidine N-pros-phosphotransferase (rxn06200), EC 2.7.3.9
   Pyruvate + H+ + Protein N-pros-phosphohistidine => Phosphoenolpyruvate + Protein histidine  (cytosol)

22. UTP:pyruvate O2-phosphotransferase (rxn00460), EC 2.7.1.40
   UDP + Phosphoenolpyruvate => Pyruvate + UTP  (cytosol)

23. PDH2 (rxn10951), EC 1.2.7.1
   CoA + Pyruvate + FMN + H+ => CO2 + Acetyl-CoA + FMNH2  (cytosol)

24. TMDSf (rxn11007), EC 2.1.1.45
   5-10-Methylenetetrahydrofolate + dUMP + FMNH2 <=> FMN + Tetrahydrofolate + dTMP  (cytosol)

25. rxn90004, EC 2.7.1.40
   Pyruvate + dCTP <=> Phosphoenolpyruvate + dCDP  (cytosol)

26. ITP:pyruvate O2-phosphotransferase (rxn00517), EC 2.7.1.40
   Phosphoenolpyruvate + IDP => Pyruvate + ITP  (cytosol)

27. rxn90005, EC 2.7.1.40
   Pyruvate + TTP <=> Phosphoenolpyruvate + dTDP  (cytosol)

28. ITP:D-fructose-6-phosphate 1-phosphotransferase (rxn00557), EC 2.7.1.11
   ITP + D-fructose-6-phosphate => IDP + D-fructose-1,6-bisphosphate  (cytosol)

29. adentylate kinase (ITP) (rxn08067), EC 2.7.4.3
   AMP + ITP <=> ADP + IDP  (cytosol)

30. ITP:Sedoheptulose 7-phosphate 1-phosphotransferase (rxn01348), EC 2.7.1.11
   ITP + Sedoheptulose7-phosphate => IDP + Sedoheptulose 1,7-bisphosphate  (cytosol)

31. UTP:D-fructose-6-phosphate 1-phosphotransferase (rxn00556), EC 2.7.1.11
   UTP + D-fructose-6-phosphate => UDP + D-fructose-1,6-bisphosphate  (cytosol)

32. UTP:Sedoheptulose 7-phosphate 1-phosphotransferase (rxn01347), EC 2.7.1.11
   UTP + Sedoheptulose7-phosphate => UDP + Sedoheptulose 1,7-bisphosphate  (cytosol)

33. UDP-N-acetylglucosamine diphosphorylase (rxn09486), EC 2.7.7.23
   UTP + N-Acetyl-D-glucosamine1-phosphate <=> PPi + UDP-N-acetyl-D-galactosamine  (cytosol)

34. (S)-2-Aceto-2-hydroxybutanoate pyruvate-lyase (carboxylating) (rxn03194), EC 2.2.1.6
   2-Oxobutyrate + 2-Hydroxyethyl-ThPP => TPP + 2-Aceto-2-hydroxybutanoate  (cytosol)

35. D-xylulose-5-phosphate:thiamin diphosphate (rxn04676), EC 2.2.1.1, 2.2.1.3
   TPP + D-Xylulose5-phosphate <=> Glyceraldehyde3-phosphate + 2-(1,2-Dihydroxyethyl)-TPP  (cytosol)

36. D-Sedoheptulose-7-phosphate:thiamin diphosphate (rxn04678), EC 2.2.1.1
   TPP + Sedoheptulose7-phosphate <=> ribose-5-phosphate + 2-(1,2-Dihydroxyethyl)-TPP  (cytosol)

37. CTP:Sedoheptulose 7-phosphate 1-phosphotransferase (rxn01346), EC 2.7.1.11
   CTP + Sedoheptulose7-phosphate => CDP + Sedoheptulose 1,7-bisphosphate  (cytosol)

38. CDP-diacylglycerol synthetase (n-C12:0) (rxn08306), EC 2.7.7.41
   CTP + 1,2-didodecanoyl-sn-glycerol 3-phosphate <=> PPi + CDP-1,2-didodecanoylglycerol  (cytosol)

39. CDP-diacylglycerol synthetase (n-C14:0) (rxn08307), EC 2.7.7.41
   CTP + 1,2-ditetradecanoyl-sn-glycerol 3-phosphate <=> PPi + CDP-1,2-ditetradecanoylglycerol  (cytosol)

40. CDP-diacylglycerol synthetase (n-C14:1) (rxn08308), EC 2.7.7.41
   CTP + 1,2-ditetradec-7-enoyl-sn-glycerol 3-phosphate <=> PPi + CDP-1,2-ditetradec-7-enoylglycerol  (cytosol)

41. CDP-diacylglycerol synthetase (n-C16:0) (rxn08309), EC 2.7.7.41
   CTP + 1,2-dihexadecanoyl-sn-glycerol 3-phosphate <=> PPi + CDP-1,2-dihexadecanoylglycerol  (cytosol)

42. CDP-diacylglycerol synthetase (n-C16:1) (rxn08310), EC 2.7.7.41
   CTP + 1,2-dihexadec-9-enoyl-sn-glycerol 3-phosphate <=> PPi + CDP-1,2-dihexadec-9-enoylglycerol  (cytosol)

43. CDP-diacylglycerol synthetase (n-C18:0) (rxn08311), EC 2.7.7.41
   CTP + 1,2-dioctadecanoyl-sn-glycerol 3-phosphate <=> PPi + CDP-1,2-dioctadecanoylglycerol  (cytosol)

44. CDP-diacylglycerol synthetase (n-C18:1) (rxn08312), EC 2.7.7.41
   CTP + 1,2-dioctadec-11-enoyl-sn-glycerol 3-phosphate <=> PPi + CDP-1,2-dioctadec-11-enoylglycerol  (cytosol)

45. ribonucleoside-triphosphate reductase (CTP) (flavodoxin) (rxn09237)
   CTP + flavodoxin (reduced) <=> H2O + dCTP + flavodoxin (oxidized)  (cytosol)

46. flavodoxin reductase (NADPH) (rxn08519), EC 1.18.1.2
   NADPH + H+ + flavodoxin (oxidized) <=> NADP + flavodoxin (reduced)  (cytosol)

47. ribonucleoside-triphosphate reductase (ATP) (flavodoxin) (rxn09235)
   ATP + flavodoxin (reduced) <=> H2O + dATP + flavodoxin (oxidized)  (cytosol)

48. rxn90003, EC 2.7.2.3
   H+ + dATP + 3-Phosphoglycerate <=> dADP + 1,3-Bisphospho-D-glycerate  (cytosol)

49. rxn90002, EC 2.7.2.3
   H+ + 3-Phosphoglycerate + dGTP <=> 1,3-Bisphospho-D-glycerate + dGDP  (cytosol)

50. mevalonate kinase (ctp) (rxn09616), EC 2.7.1.36
   CTP + Mevalonic acid => CDP + 5-phosphomevalonate  (cytosol)

51. phosphopantothenate-cysteine ligase (rxn10003), EC 6.3.2.5
   CTP + L-Cysteine + 4-phosphopantothenate => Phosphate + H+ + CDP + (R)-4'-Phosphopantothenoyl-L-cysteine  (cytosol)

52. isoheptadecanoyl-phosphatidate cytidylyltransferase (rxn10220), EC 2.7.7.41
   CTP + 1,2-diisoheptadecanoyl-sn-glycerol 3-phosphate <=> PPi + CDP-1,2-diisoheptadecanoylglycerol  (cytosol)

53. anteisoheptadecanoyl-phosphatidate cytidylyltransferase (rxn10221), EC 2.7.7.41
   CTP + 1,2-dianteisoheptadecanoyl-sn-glycerol 3-phosphate <=> PPi + CDP-1,2-dianteisoheptadecanoylglycerol  (cytosol)

54. isotetradecanoyl-phosphatidate cytidylyltransferase (rxn10222), EC 2.7.7.41
   CTP + 1,2-diisotetradecanoyl-sn-glycerol 3-phosphate <=> PPi + CDP-1,2-diisotetradecanoylglycerol  (cytosol)

55. isopentadecanoyl-phosphatidate cytidylyltransferase (rxn10223), EC 2.7.7.41
   CTP + 1,2-diisopentadecanoyl-sn-glycerol 3-phosphate <=> PPi + CDP-1,2-diisopentadecanoylglycerol  (cytosol)

56. anteisopentadecanoyl-phosphatidate cytidylyltransferase (rxn10224), EC 2.7.7.41
   CTP + 1,2-dianteisopentadecanoyl-sn-glycerol 3-phosphate <=> PPi + CDP-1,2-dianteisopentadecanoylglycerol  (cytosol)

57. isohexadecanoyl-phosphatidate cytidylyltransferase (rxn10225), EC 2.7.7.41
   CTP + 1,2-diisohexadecanoyl-sn-glycerol 3-phosphate <=> PPi + CDP-1,2-diisohexadecanoylglycerol  (cytosol)

58. D-Mannose-6-phosphate ketol-isomerase (rxn00559), EC 5.3.1.8
   D-mannose-6-phosphate <=> D-fructose-6-phosphate  (cytosol)

59. trans-1,2-dihydrobenzene-1,2-diol:NADP+ oxidoreductase (rxn00585), EC 1.3.1.20
   NADP + trans-1,2-Dihydrobenzene-1,2-diol => NADPH + H+ + Catechol  (cytosol)

60. Glycerophosphodiester glycerophosphohydrolase (rxn00622), EC 3.1.4.46
   H2O + Glycerophosphodiester => Alcohol + Glycerol-3-phosphate  (cytosol)

61. G3POA_BS (rxn05269), EC 2.3.1.15
   Glycerol-3-phosphate + 0.1 Palmitoyl-CoA + 0.03 strcoa + 0.03 Myristoyl-CoA + 0.07 fa11coa + 0.17 fa12coa + 0.01 fa1coa + 0.2 fa3coa + 0.34 fa4coa + 0.05 fa6coa <=> CoA + 0.01 1ag3p_BS  (cytosol)

62. glycerol-3-phosphate O-acyltransferase (rxn10410), EC 2.3.1.15
   Glycerol-3-phosphate + 0.1 Palmitoyl-CoA + 0.03 strcoa + 0.03 Myristoyl-CoA + 0.07 Iso-C17:0 CoA + 0.17 Anteiso-C17:0 CoA + 0.01 Iso-C14:0 CoA + 0.2 Iso-C15:0 CoA + 0.34 Anteiso-C15:0 CoA + 0.05 Iso-C16:0 CoA <=> CoA + 0.01 1ag3p_BS  (cytosol)

63. glycerol-3-phosphate acyltransferase (C12:0) (rxn08546), EC 2.3.1.15
   Glycerol-3-phosphate + Dodecanoyl-ACP => ACP + 1-dodecanoyl-sn-glycerol 3-phosphate  (cytosol)

64. tetradecanoyl-ACP:[acyl-carrier-protein] transferase (rxn05457), EC 2.3.1.1
   CoA + Myristoyl-ACP <=> Myristoyl-CoA + ACP  (cytosol)

65. myristoyl-glycerol-3-phosphate O-acyltransferase (rxn10203), EC 2.3.1.15
   Glycerol-3-phosphate + Myristoyl-CoA => CoA + 1-tetradecanoyl-sn-glycerol 3-phosphate  (cytosol)

66. 1-tetradecanoyl-sn-glycerol 3-phosphate O-acyltransferase (n-C14:0) (rxn08084), EC 2.3.1.51
   Myristoyl-ACP + 1-tetradecanoyl-sn-glycerol 3-phosphate => ACP + 1,2-ditetradecanoyl-sn-glycerol 3-phosphate  (cytosol)

67. 1-tetradec-7-enoyl-sn-glycerol 3-phosphate O-acyltransferase (n-C14:1) (rxn08085), EC 2.3.1.51
   Tetradecenoyl-ACP + 1-tetradec-7-enoyl-sn-glycerol 3-phosphate <=> ACP + 1,2-ditetradec-7-enoyl-sn-glycerol 3-phosphate  (cytosol)

68. 1-octadec-7-enoyl-sn-glycerol 3-phosphate O-acyltransferase (n-C18:1) (rxn08089), EC 2.3.1.51
   Octadecenoyl-ACP + 1-octadec-11-enoyl-sn-glycerol 3-phosphate <=> ACP + 1,2-dioctadec-11-enoyl-sn-glycerol 3-phosphate  (cytosol)

69. glycerol-3-phosphate acyltransferase (C14:1) (rxn08548), EC 2.3.1.15
   Glycerol-3-phosphate + Tetradecenoyl-ACP <=> ACP + 1-tetradec-7-enoyl-sn-glycerol 3-phosphate  (cytosol)

70. glycerol-3-phosphate acyltransferase (C18:1) (rxn08552), EC 2.3.1.15
   Glycerol-3-phosphate + Octadecenoyl-ACP <=> ACP + 1-octadec-11-enoyl-sn-glycerol 3-phosphate  (cytosol)

71. Lysophospholipase L1 (2-acylglycerophosphotidate, n-C18:1) (periplasm) (rxn08802), EC 3.1.1.5
   H2O + 1-octadec-11-enoyl-sn-glycerol 3-phosphate => H+ + Glycerol-3-phosphate + octadecenoate  (cytosol)

72. glycerol-3-phosphate acyltransferase (C14:0) (rxn08547), EC 2.3.1.15
   Glycerol-3-phosphate + Myristoyl-ACP => ACP + 1-tetradecanoyl-sn-glycerol 3-phosphate  (cytosol)

73. Lysophospholipase L1 (2-acylglycerophosphotidate, n-C14:0) (periplasm) (rxn08797), EC 3.1.1.5
   H2O + 1-tetradecanoyl-sn-glycerol 3-phosphate => H+ + Glycerol-3-phosphate + Myristic acid  (cytosol)

74. glycerol-3-phosphate acyltransferase (C16:0) (rxn08549), EC 2.3.1.15
   Glycerol-3-phosphate + Palmitoyl-ACP => ACP + 1-hexadecanoyl-sn-glycerol 3-phosphate  (cytosol)

75. 1-hexadecanoyl-sn-glycerol 3-phosphate O-acyltransferase (n-C16:0) (rxn08086), EC 2.3.1.51
   Palmitoyl-ACP + 1-hexadecanoyl-sn-glycerol 3-phosphate => ACP + 1,2-dihexadecanoyl-sn-glycerol 3-phosphate  (cytosol)

76. Lysophospholipase L1 (2-acylglycerophosphotidate, n-C16:0) (periplasm) (rxn08799), EC 3.1.1.5
   H2O + 1-hexadecanoyl-sn-glycerol 3-phosphate => H+ + Glycerol-3-phosphate + Palmitate  (cytosol)

77. glycerol-3-phosphate acyltransferase (C16:1) (rxn08550), EC 2.3.1.15
   Glycerol-3-phosphate + Hexadecenoyl-ACP => ACP + 1-hexadec-9-enoyl-sn-glycerol 3-phosphate  (cytosol)

78. 1-hexadec-7-enoyl-sn-glycerol 3-phosphate O-acyltransferase (n-C16:1) (rxn08087), EC 2.3.1.51
   Hexadecenoyl-ACP + 1-hexadec-9-enoyl-sn-glycerol 3-phosphate => ACP + 1,2-dihexadec-9-enoyl-sn-glycerol 3-phosphate  (cytosol)

79. Lysophospholipase L1 (2-acylglycerophosphotidate, n-C16:1) (periplasm) (rxn08800), EC 3.1.1.5
   H2O + 1-hexadec-9-enoyl-sn-glycerol 3-phosphate => H+ + Glycerol-3-phosphate + hexadecenoate  (cytosol)

80. glycerol-3-phosphate acyltransferase (C18:0) (rxn08551), EC 2.3.1.15
   Glycerol-3-phosphate + Octadecanoyl-ACP => ACP + 1-octadecanoyl-sn-glycerol 3-phosphate  (cytosol)

81. 1-octadecanoyl-sn-glycerol 3-phosphate O-acyltransferase (n-C18:0) (rxn08088), EC 2.3.1.51
   Octadecanoyl-ACP + 1-octadecanoyl-sn-glycerol 3-phosphate => ACP + 1,2-dioctadecanoyl-sn-glycerol 3-phosphate  (cytosol)

82. Lysophospholipase L1 (2-acylglycerophosphotidate, n-C18:0) (periplasm) (rxn08801), EC 3.1.1.5
   H2O + 1-octadecanoyl-sn-glycerol 3-phosphate => H+ + Glycerol-3-phosphate + ocdca  (cytosol)

83. palmitoyl-glycerol-3-phosphate O-acyltransferase (rxn10202), EC 2.3.1.15
   Glycerol-3-phosphate + Palmitoyl-CoA => CoA + 1-hexadecanoyl-sn-glycerol 3-phosphate  (cytosol)

84. palmitoyl-1-acylglycerol-3-phosphate O-acyltransferase (rxn10211), EC 2.3.1.51
   Palmitoyl-CoA + 1-hexadecanoyl-sn-glycerol 3-phosphate => CoA + 1,2-dihexadecanoyl-sn-glycerol 3-phosphate  (cytosol)

85. isoheptadecanoyl-glycerol-3-phosphate O-acyltransferase (rxn10205), EC 2.3.1.15
   Glycerol-3-phosphate + fa11coa => CoA + 1-isoheptadecanoyl-sn-glycerol 3-phosphate  (cytosol)

86. isoheptadecanoyl-1-acylglycerol-3-phosphate O-acyltransferase (rxn10214), EC 2.3.1.51
   fa11coa + 1-isoheptadecanoyl-sn-glycerol 3-phosphate => CoA + 1,2-diisoheptadecanoyl-sn-glycerol 3-phosphate  (cytosol)

87. anteisoheptadecanoyl-glycerol-3-phosphate O-acyltransferase (rxn10206), EC 2.3.1.15
   Glycerol-3-phosphate + fa12coa => CoA + 1-anteisoheptadecanoyl-sn-glycerol 3-phosphate  (cytosol)

88. anteisoheptadecanoyl-1-acylglycerol-3-phosphate O-acyltransferase (rxn10215), EC 2.3.1.51
   fa12coa + 1-anteisoheptadecanoyl-sn-glycerol 3-phosphate => CoA + 1,2-dianteisoheptadecanoyl-sn-glycerol 3-phosphate  (cytosol)

89. isotetradecanoyl-glycerol-3-phosphate O-acyltransferase (rxn10207), EC 2.3.1.15
   Glycerol-3-phosphate + fa1coa => CoA + 1-isotetradecanoyl-sn-glycerol 3-phosphate  (cytosol)

90. isotetradecanoyl-1-acylglycerol-3-phosphate O-acyltransferase (rxn10216), EC 2.3.1.51
   fa1coa + 1-isotetradecanoyl-sn-glycerol 3-phosphate => CoA + 1,2-diisotetradecanoyl-sn-glycerol 3-phosphate  (cytosol)

91. isopentadecanoyl-glycerol-3-phosphate O-acyltransferase (rxn10208), EC 2.3.1.15
   Glycerol-3-phosphate + fa3coa => CoA + 1-isopentadecanoyl-sn-glycerol 3-phosphate  (cytosol)

92. isopentadecanoyl-1-acylglycerol-3-phosphate O-acyltransferase (rxn10217), EC 2.3.1.51
   fa3coa + 1-isopentadecanoyl-sn-glycerol 3-phosphate => CoA + 1,2-diisopentadecanoyl-sn-glycerol 3-phosphate  (cytosol)

93. anteisopentadecanoyl-glycerol-3-phosphate O-acyltransferase (rxn10209), EC 2.3.1.15
   Glycerol-3-phosphate + fa4coa => CoA + 1-anteisopentadecanoyl-sn-glycerol 3-phosphate  (cytosol)

94. anteisopentadecanoyl-1-acylglycerol-3-phosphate O-acyltransferase (rxn10218), EC 2.3.1.51
   fa4coa + 1-anteisopentadecanoyl-sn-glycerol 3-phosphate => CoA + 1,2-dianteisopentadecanoyl-sn-glycerol 3-phosphate  (cytosol)

95. isohexadecanoyl-glycerol-3-phosphate O-acyltransferase (rxn10210), EC 2.3.1.15
   Glycerol-3-phosphate + fa6coa => CoA + 1-isohexadecanoyl-sn-glycerol 3-phosphate  (cytosol)

96. isohexadecanoyl-1-acylglycerol-3-phosphate O-acyltransferase (rxn10219), EC 2.3.1.51
   fa6coa + 1-isohexadecanoyl-sn-glycerol 3-phosphate => CoA + 1,2-diisohexadecanoyl-sn-glycerol 3-phosphate  (cytosol)

97. fatty-acid-CoA ligase (octadecanoate transport via vectoral Co-A coupling) (rxn08454), EC 6.2.1.3
   ATP + CoA + H+ + ocdca => PPi + AMP + strcoa  (cytosol)

98. stearoyl-1-acylglycerol-3-phosphate O-acyltransferase (rxn10213), EC 2.3.1.51
   strcoa + 1-octadecanoyl-sn-glycerol 3-phosphate => CoA + 1,2-dioctadecanoyl-sn-glycerol 3-phosphate  (cytosol)

99. fatty-acid-CoA ligase (hexadecenoate transport via vectoral Co-A coupling) (rxn08453), EC 6.2.1.3
   ATP + CoA + H+ + hexadecenoate => PPi + AMP + Hexadecenoyl-CoA  (cytosol)

100. myristoyl-1-acylglycerol-3-phosphate O-acyltransferase (rxn10212), EC 2.3.1.51
   Myristoyl-CoA + 1-tetradecanoyl-sn-glycerol 3-phosphate => CoA + 1,2-ditetradecanoyl-sn-glycerol 3-phosphate  (cytosol)

101. fatty-acid-CoA ligase (octadecenoate transport via vectoral Co-A coupling) (rxn08455), EC 6.2.1.3
   ATP + CoA + H+ + octadecenoate => PPi + AMP + Octadecenoyl-CoA  (cytosol)

102. Lysophospholipase L1 (2-acylglycerophosphotidate, n-C14:1) (periplasm) (rxn08798), EC 3.1.1.5
   H2O + 1-tetradec-7-enoyl-sn-glycerol 3-phosphate => H+ + Glycerol-3-phosphate + tetradecenoate  (cytosol)

103. fatty-acid-CoA ligase (tetradecenoate transport via vectoral Co-A coupling) (rxn08451), EC 6.2.1.3
   ATP + CoA + H+ + tetradecenoate => PPi + AMP + Tetradecenoyl-CoA  (cytosol)

104. 1-tetradecanoyl-sn-glycerol 3-phosphate O-acyltransferase (n-C12:0) (rxn08083), EC 2.3.1.51
   Dodecanoyl-ACP + 1-dodecanoyl-sn-glycerol 3-phosphate => ACP + 1,2-didodecanoyl-sn-glycerol 3-phosphate  (cytosol)

105. Lysophospholipase L1 (2-acylglycerophosphotidate, n-C12:0) (periplasm) (rxn08796), EC 3.1.1.5
   H2O + 1-dodecanoyl-sn-glycerol 3-phosphate => H+ + Glycerol-3-phosphate + ddca  (cytosol)

106. fatty-acid-CoA ligase (dodecanoate transport via vectoral Co-A coupling) (rxn08449), EC 6.2.1.3
   ATP + CoA + H+ + ddca => PPi + AMP + Lauroyl-CoA  (cytosol)

107. 2-Methyl-3-oxopropanoate:NAD+ oxidoreductase (CoA-propanoylating) (rxn00671), EC 1.2.1.27
   NAD + CoA + 3-Oxo-2-methylpropanoate => NADH + CO2 + Propionyl-CoA  (cytosol)

108. sn-Glycero-3-phospho-1-inositol glycerophosphohydrolase (rxn00889), EC 3.1.4.44, 3.1.4.46
   H2O + sn-glycero-3-Phospho-1-inositol => Glycerol-3-phosphate + L-Inositol  (cytosol)

109. S-(5-deoxy-D-ribos-5-yl)-L-homocysteine homocysteine-lyase (rxn00955), EC 4.4.1.21
   H2O + S-Ribosylhomocysteine => D-Ribose + Homocysteine  (cytosol)

110. Lactose 6-phosphate galactohydrolase (rxn01228), EC 3.2.1.23
   H2O + Lactose-6-phosphate => Phosphate + H+ + LACT  (cytosol)

111. Lactose galactohydrolase (rxn00816), EC 3.2.1.108, 3.2.1.23
   H2O + LACT => D-Glucose + Galactose  (cytosol)

112. Amylomaltase (maltohexaose) (rxn08129), EC 2.4.1.25
   Maltose + Maltohexaose <=> D-Glucose + Maltoheptaose  (cytosol)

113. Glucokinase (rxn09502), EC 2.7.1.2
   ATP + D-Glucose => ADP + beta-D-Glucose 6-phosphate  (cytosol)

114. beta-glucosidase (methyl-alpha-D-glucoside) (rxn09978), EC 3.2.1.21
   H2O + alpha-Methyl-D-glucoside <=> D-Glucose + Methanol  (cytosol)

115. beta-glucosidase (rxn09979), EC 3.2.1.21
   H2O + beta-Methylglucoside <=> D-Glucose + Methanol  (cytosol)

116. aldose-1-epimerase (rxn08582), EC 5.1.3.3
   beta D-Galactose <=> Galactose  (cytosol)

117. butanoate:NAD+ delta2-oxidoreductase (rxn01237), EC 1.3.1.31
   NADH + H+ + 2-Butenoate => NAD + Butyrate  (cytosol)

118. Isomaltose 6-alpha-D-glucanohydrolase (rxn01259), EC 3.2.1.10
   H2O + Brachiose => 2 D-Glucose  (cytosol)

119. Purine nucleoside:orthophosphate ribosyltransferase (rxn01684), EC 2.4.2.1
   Phosphate + H+ + Nebularine <=> Purine + Ribose 1-phosphate  (cytosol)

120. 2-Acyl-sn-glycero-3-phosphocholine acylhydrolase (rxn01982), EC 3.1.1.5
   H2O + 3-Lysolecithin => Carboxylic acid + H+ + Glycerophosphocholine  (cytosol)

121. D-O-Phosphoserine phosphohydrolase (rxn02046), EC 3.1.3.3
   H2O + D-O-Phosphoserine => Phosphate + H+ + D-Serine  (cytosol)

122. 2-Acetolactate methylmutase (rxn02187), EC 5.4.99.3, 1.1.1.86
   2-Oxo-3-hydroxyisovalerate => ALCTT  (cytosol)

123. Galactosylglycerol galactohydrolase (rxn02581), EC 3.2.1.23
   H2O + Galactosylglycerol => Glycerol + Galactose  (cytosol)

124. Digalactosylceramide galactohydrolase (rxn02822), EC 3.2.1.22
   H2O + Digalactosylceramide => Galactose + Cerebroside  (cytosol)

125. N-Acetylmuramoyl-Ala amidohydrolase (rxn02875), EC 3.5.1.28
   H2O + N-Acetylmuramoyl-Ala <=> L-Alanine + N-Acetyl-D-muramoate  (cytosol)

126. N-Acetylmuramoyl-Ala amidohydrolase (rxn14346), EC 3.5.1.28
   H2O + N-Acetylmuramoyl-Ala <=> L-Alanine + N-Acetylmuramate  (cytosol)

127. Trihexosylceramide N-acetylhexosaminohydrolase (rxn02922), EC 3.2.1.52
   H2O + Globoside => N-Acetyl-D-chondrosamine + Trihexosylceramide  (cytosol)

128. Glycodeoxycholate amidohydrolase (rxn03094), EC 3.5.1.24
   H2O + Glycodeoxycholate <=> Glycine + Deoxycholate  (cytosol)

129. thiazole phosphate synthesis (xylulose 5-phosphate), yeast-specific (rxn09631)
   Glycine + H+ + L-Cysteine + D-Xylulose5-phosphate + O-Acetyl-L-homoserine => 3 H2O + CO2 + NH3 + Pyruvate + Acetate + GABA + 4-Methyl-5--2-phosphoethyl-thiazole  (cytosol)

130. Taurodeoxycholate amidohydrolase (rxn03095), EC 3.5.1.24
   H2O + Taurodeoxycholate <=> Taurine + Deoxycholate  (cytosol)

131. 1-(1-Alkenyl)-sn-glycero-3-phosphocholine acylhydrolase (rxn03102), EC 3.1.1.5
   H2O + 1-Alkenylglycerophosphocholine => H+ + Glycerophosphocholine + Alkenate  (cytosol)

132. rxn03282, EC 1.1.1.1
   NAD + 5beta-Cholestane-3alpha,7alpha,26-triol <=> NADH + H+ + 3alpha,7alpha-Dihydroxy-5beta-cholestan-26-al  (cytosol)

133. Selenocystathionine Lysteine-lyase (deaminating) (rxn03374), EC 4.4.1.1
   H2O + Selenocystathionine <=> NH3 + 2-Oxobutyrate + Selenocysteine  (cytosol)

134. Gal-beta1->3GalNAc-beta1->4Gal-beta1->4Glc-beta1->1'Cer (rxn03462), EC 3.2.1.23
   H2O + GA1 => Galactose + GA2  (cytosol)

135. beta-D-Galactosyl-1,4-beta-D-glucosylceramide (rxn02495), EC 3.2.1.52
   H2O + GA2 => N-Acetyl-D-chondrosamine + LacCer  (cytosol)

136. rxn03548, EC 1.1.1.1
   trans-3-Chloro-2-propene-1-ol => 2 H+ + 3-Chloroallyl aldehyde  (cytosol)

137. rxn03549, EC 1.1.1.1
   cis-3-Chloro-2-propene-1-ol => 2 H+ + 3-Chloroallyl aldehyde  (cytosol)

138. beta-D-Galactopyranosyl-(13)-N-acetyl-D-hexosamine:phosphate (rxn03634), EC 2.4.1.211
   Phosphate + H+ + Lacto-N-biose <=> N-Acetyl-D-glucosamine + D-Galactose 1-phosphate  (cytosol)

139. trans-hexaprenyltranstransferase (rxn03891), EC 2.5.1.30
   Isopentenyldiphosphate + all-trans-Hexaprenyl diphosphate => PPi + all-trans-Heptaprenyl diphosphate  (cytosol)

140. rxn12008, EC 2.5.1.-
   Isopentenyldiphosphate + all-trans-Heptaprenyl diphosphate => PPi + Farnesylfarnesylgeraniol  (cytosol)

141. (E)-octaprenyl-diphosphate:isopentenyl-diphosphate (rxn05028), EC 2.5.1.11
   Isopentenyldiphosphate + Farnesylfarnesylgeraniol => PPi + Solanesyl diphosphate  (cytosol)

142. (E)-nonaprenyl-diphosphate:isopentenyl-diphosphatenonaprenyltranstransferase (rxn14012), EC 2.5.1.-
   Isopentenyldiphosphate + Solanesyl diphosphate => PPi + all trans Decaprenyl diphosphate  (cytosol)

143. di-trans,poly-cis-decaprenyl-diphosphate:isopentenyl-diphosphate (rxn05030), EC 2.5.1.31
   Isopentenyldiphosphate + all trans Decaprenyl diphosphate => PPi + Bactoprenyl diphosphate  (cytosol)

144. murein polymerizing transglycosylase 2 (three linked units) (rxn08958)
   Undecaprenyl-diphospho-N-acetylmuramoyl--N-acetylglucosamine-L-ala-D-glu-meso-2-6-diaminopimeloyl-D-ala-D-ala + two linked disacharide pentapeptide murein units (uncrosslinked, middle of chain) <=> Bactoprenyl diphosphate + three linked disacharide pentapeptide murein units (uncrosslinked, middle of chain)  (cytosol)

145. murein crosslinking transpeptidase 1A:(A2pm->D-ala) (periplasm) (rxn08889)
   three linked disacharide pentapeptide murein units (uncrosslinked, middle of chain) <=> 2 D-Alanine + three disacharide linked murein units (pentapeptide crosslinked tetrapeptide (A2pm->D-ala) tetrapeptide corsslinked tetrapeptide (A2pm->D-ala)) (middle of chain)  (cytosol)

146. murein D,D-carboxypeptidase (murein5px4p) (periplasm) (rxn08890), EC 3.4.16.4
   H2O + two disacharide linked murein units, pentapeptide crosslinked tetrapeptide (A2pm->D-ala) (middle of chain) <=> D-Alanine + two disacharide linked murein units, tetrapeptide corsslinked tetrapeptide (A2pm->D-ala) (middle of chain)  (cytosol)

147. murein D,D-carboxypeptidase (murein5px4px4p) (periplasm) (rxn08891), EC 3.4.16.4
   H2O + three disacharide linked murein units (pentapeptide crosslinked tetrapeptide (A2pm->D-ala) tetrapeptide corsslinked tetrapeptide (A2pm->D-ala)) (middle of chain) <=> D-Alanine + three disacharide linked murein units (tetrapeptide crosslinked tetrapeptide (A2pm->D-ala) & tetrapeptide corsslinked tetrapeptide (A2pm->D-ala)) (middle of chain)  (cytosol)

148. murein D,D-carboxypeptidase (murein5p5p) (periplasm) (rxn08892), EC 3.4.16.4
   H2O + two linked disacharide pentapeptide murein units (uncrosslinked, middle of chain) <=> D-Alanine + two linked disacharide pentapeptide and tetrapeptide murein units (uncrosslinked, middle of chain)  (cytosol)

149. murein D,D-carboxypeptidase (murein5p4p) (periplasm) (rxn08893), EC 3.4.16.4
   H2O + two linked disacharide pentapeptide and tetrapeptide murein units (uncrosslinked, middle of chain) <=> D-Alanine + two linked disacharide tetrapeptide murein units (uncrosslinked, middle of chain)  (cytosol)